Lipid metabolism > lipid trafficking > endoplasmic reticulum-plastid lipid transfer > TGD lipid importer complex > substrate binding component TGD2
Lotus japonicus, MapMan bin assignment (PLAZA 5.0)

Identifier: 5.8.2.2.2
Parent bin: Lipid metabolism > lipid trafficking > endoplasmic reticulum-plastid lipid transfer > TGD lipid importer complex

Genes assigned to this bin (1):
- Lj6g0007258
